Organism: Quercus lobata
Source: ValleyoakCyc enzyme list, placed on PMN pathways by enzyme name (computationally predicted pathway/genome database)

Reaction steps:
1. IMP + H2O + NAD+ <=> XMP + NADH + H+ (EC 1.1.1.205)
   enzyme: inosine 5'-monophosphate dehydrogenase, encoded by QL04P093622, QL08P009748
2. XMP + H2O + L-glutamine + ATP => 2 H+ + L-glutamate + GMP + diphosphate + AMP (EC 6.3.5.2)
   enzyme: xanthosine-5'-phosphate:L-glutamine amido-ligase (AMP-forming), encoded by QL09P052209, QL12P032840
3. ATP + GMP <=> ADP + GDP (EC 2.7.4.8)
   enzyme: guanylate kinase, encoded by QL06P005861, QL07P021104
4. ATP + GDP => ADP + GTP (EC 2.7.4.6)
   no enzyme is linked to this step in the database

Genes (6): QL04P093622, QL08P009748, QL09P052209, QL12P032840, QL06P005861, QL07P021104

Pathway name: guanosine ribonucleotides de novo biosynthesis

Identifier: PWY-7221
Pathway class: Purine Riboucleotide De Novo Biosynthesis
Part of: superpathway of purine nucleotides de novo biosynthesis I; superpathway of guanosine nucleotides de novo biosynthesis I
Linked pathways: IMP -> Inosine-5'-phosphate Biosynthesis; GDP -> guanosine deoxyribonucleotides de novo biosynthesis I; GTP -> guanosine deoxyribonucleotides de novo biosynthesis II
Evidence in the reference record: experimental

Summary (from the reference record of this pathway):
The first purine nucleotide that is synthesized de novo is IMP. IMP is converted to XMP by the enzyme inosine 5'-monophosphate dehydrogenase, and the latter is converted to the first guanosine nucleotide, GMP, by the action of GMP synthetase, an enzyme that can use either glutamine or ammonia as substrate. GMP is phosphorylated to GDP and subsequently to GTP by the enzymes guanylate kinase and nucleoside diphosphate kinase, respectively. In bacterial systems genetic studies indicate that the majority of de novo purine biosynthetic genes are unlinked but may act as a single unit of regulation controlled by the `purR' repressor protein [PMID 2404765].
